Chromatin organisation > post-translational histone modification > histone acetylation > NuA4 histone acetyltransferase complex
Brassica napus, MapMan bin assignment (PLAZA 5.0)

Identifier: 12.3.1.1
Parent bin: Chromatin organisation > post-translational histone modification > histone acetylation
Child terms with annotated genes: Chromatin organisation > post-translational histone modification > histone acetylation > NuA4 histone acetyltransferase complex > Piccolo module (16); Chromatin organisation > post-translational histone modification > histone acetylation > NuA4 histone acetyltransferase complex > assembly platform (12); Chromatin organisation > post-translational histone modification > histone acetylation > NuA4 histone acetyltransferase complex > TINTIN module (14); Chromatin organisation > post-translational histone modification > histone acetylation > NuA4 histone acetyltransferase complex > helicase component RVB (9); Chromatin organisation > post-translational histone modification > histone acetylation > NuA4 histone acetyltransferase complex > module shared with NuA4/SWR1 complexes (15)

Chromatin organisation > post-translational histone modification > histone acetylation > NuA4 histone acetyltransferase complex > Piccolo module (16):
C04p43190, C04p41340, A02p22460, C07p12760, A09p08740, A04p09620, A10p27700, C02p36140, C09p67790, A07p44160, A07p27360, C06p30220, C06p52890, A07p08220, A04p07650, C09p09880

Chromatin organisation > post-translational histone modification > histone acetylation > NuA4 histone acetyltransferase complex > assembly platform (12):
A01p02660, A03p43970, A04p08930, A06p33500, A07p07330, A09p11620, C01p02960, C03p54320, C03p58840, C04p42820, C07p11110, C09p13660

Chromatin organisation > post-translational histone modification > histone acetylation > NuA4 histone acetyltransferase complex > TINTIN module (14):
A01p01690 A03p24590 A07p12940 A07p29750 A09p39890 A09p68560 C01p01850 C01p01860 C02p24560 C03p79480 C03p79490 C05p24530 C07p19380 C08p53170

Chromatin organisation > post-translational histone modification > histone acetylation > NuA4 histone acetyltransferase complex > helicase component RVB (9):
- A03p10690
- A06p32790
- A10p18490
- BNapus_Darmor_BZH_scaffold_38p00730
- C02p10820
- C03p12300
- C03p59680
- C09p54240
- C09p54310

Chromatin organisation > post-translational histone modification > histone acetylation > NuA4 histone acetyltransferase complex > module shared with NuA4/SWR1 complexes (15):
- C07p04970
- C08p18620
- A07p02670
- C04p39510
- A08p30410
- C04p39500
- C05p16720
- A06p46510
- A05p00620
- A04p34860
- C07p28700
- C04p00700
- A06p14500
- C04p39490
- C04p72630
